Pathway: Phenylalanine metabolism - Bacteroides difficilis
KEGG pathway bds00360
Organism: Bacteroides difficilis (Prokaryotes > Bacteria > Bacteroidota > Bacteroides)
Derived from the reference map by orthology, which does not show that the pathway is active here.
Only part of this genome's gene assignments is listed here.
Class: Metabolism > Amino acid metabolism

Reactions:
* Phenylacetic acid => Phenylacetyl-CoA. ATP + Phenylacetic acid + CoA <=> AMP + Diphosphate + Phenylacetyl-CoA (R02539, EC 6.2.1.30). Catalysed by phenylacetate-CoA ligase: ACNOGP_13220.
* Phenylpyruvate <=> L-Phenylalanine. L-Phenylalanine + 2-Oxoglutarate <=> Phenylpyruvate + L-Glutamate (R00694, EC 2.6.1.1, 2.6.1.9). Catalysed by aspartate aminotransferase: ACNOGP_11930; histidinol-phosphate aminotransferase: hisC (ACNOGP_18035).
